L-serine biosynthesis in Faecalicatena orotica

Class: Amino-acid biosynthesis. Proteins placed by automatic annotation (unreviewed entries).

Sub-pathway: L-serine from 3-phospho-D-glycerate
Step 1 of 3: phosphoglycerate dehydrogenase (EC 1.1.1.95); 2-oxoglutarate reductase (EC 1.1.1.399). Genes: A8806_103213 (A0A2Y9BBV7)
  (2R)-3-phosphoglycerate + NAD(+) = 3-phosphooxypyruvate + NADH + H(+) [RHEA:12641]
  (R)-2-hydroxyglutarate + NAD(+) = 2-oxoglutarate + NADH + H(+) [RHEA:49612]
Step 2 of 3: phosphoserine transaminase (EC 2.6.1.52). Genes: serC (A8806_103214, A0A2Y9BAQ6)
  O-phospho-L-serine + 2-oxoglutarate = 3-phosphooxypyruvate + L-glutamate [RHEA:14329]
  4-(phosphooxy)-L-threonine + 2-oxoglutarate = (R)-3-hydroxy-2-oxo-4-phosphooxybutanoate + L-glutamate [RHEA:16573]
